Organism: Chenopodium quinoa
Source: MapMan bin assignment (MapMan store resource 546)

Component MLH1 (2):
aur62004596-ra, aur62023548-ra

Component MLH3 (2):
aur62003744-ra, aur62002051-ra

MapMan bin: Cell division > meiotic recombination > meiotic crossover > class I interference-sensitive crossover pathway > MutL-gamma endonuclease heterodimer
Identifier: 13.3.5.1.2
Parent bin: Cell division > meiotic recombination > meiotic crossover > class I interference-sensitive crossover pathway
Child terms with annotated genes: Cell division > meiotic recombination > meiotic crossover > class I interference-sensitive crossover pathway > MutL-gamma endonuclease heterodimer > component MLH1 (2); Cell division > meiotic recombination > meiotic crossover > class I interference-sensitive crossover pathway > MutL-gamma endonuclease heterodimer > component MLH3 (2)
